Organism: Aspergillus pseudonomiae. Proteins placed by automatic annotation (unreviewed entries).

Member: UDP-N-acetylglucosamine--dolichyl-phosphate N-acetylglucosaminephosphotransferase (EC 2.7.8.15). Genes: BDV37DRAFT_296706 (A0A5N7D2R3)
  a di-trans,poly-cis-dolichyl phosphate + UDP-N-acetyl-alpha-D-glucosamine = an N-acetyl-alpha-D-glucosaminyl-diphospho-di-trans,poly-cis-dolichol + UMP [RHEA:13289]
Member: dolichyl-phosphate-mannose--protein mannosyltransferase (EC 2.4.1.109). Genes: BDV37DRAFT_265789 (A0A5N7CT03), BDV37DRAFT_2392 (A0A5N7DU54)
  a di-trans,poly-cis-dolichyl beta-D-mannosyl phosphate + L-seryl-[protein] = 3-O-(alpha-D-mannosyl)-L-seryl-[protein] + a di-trans,poly-cis-dolichyl phosphate + H(+) [RHEA:17377]
  a di-trans,poly-cis-dolichyl beta-D-mannosyl phosphate + L-threonyl-[protein] = 3-O-(alpha-D-mannosyl)-L-threonyl-[protein] + a di-trans,poly-cis-dolichyl phosphate + H(+) [RHEA:53396]
Member: dolichyl-phosphate beta-D-mannosyltransferase (EC 2.4.1.83). Genes: BDV37DRAFT_20855 (A0A5N7CX64)
  a di-trans,poly-cis-dolichyl phosphate + GDP-alpha-D-mannose = a di-trans,poly-cis-dolichyl beta-D-mannosyl phosphate + GDP [RHEA:21184]
Member: dolichyl-diphosphooligosaccharide--protein glycotransferase (EC 2.4.99.18). Genes: BDV37DRAFT_278779 (A0A5N7DQP9)
  a di-trans,poly-cis-dolichyl diphosphooligosaccharide + L-asparaginyl-[protein] = N(4)-(oligosaccharide-(1->4)-N-acetyl-beta-D-glucosaminyl-(1->4)-N-acetyl-beta-D-glucosaminyl)-L-asparaginyl-[protein] + a di-trans,poly-cis-dolichyl diphosphate + H(+) [RHEA:22980]
Member: GDP-Man:Man1GlcNAc2-PP-dolichol alpha-1,3-mannosyltransferase (EC 2.4.1.132); GDP-Man:Man2GlcNAc2-PP-dolichol alpha-1,6-mannosyltransferase (EC 2.4.1.257). Genes: BDV37DRAFT_288550 (A0A5N6HW85)
  a beta-D-Man-(1->4)-beta-D-GlcNAc-(1->4)-alpha-D-GlcNAc-diphospho-di-trans,poly-cis-dolichol + GDP-alpha-D-mannose = an alpha-D-Man-(1->3)-beta-D-Man-(1->4)-beta-D-GlcNAc-(1->4)-alpha-D-GlcNAc-diphospho-di-trans,poly-cis-dolichol + GDP + H(+) [RHEA:29515]
  an alpha-D-Man-(1->3)-beta-D-Man-(1->4)-beta-D-GlcNAc-(1->4)-alpha-D-GlcNAc-diphospho-di-trans,poly-cis-dolichol + GDP-alpha-D-mannose = an alpha-D-Man-(1->3)-[alpha-D-Man-(1->6)]-beta-D-Man-(1->4)-beta-D-GlcNAc-(1->4)-alpha-D-GlcNAc-diphospho-di-trans,poly-cis-dolichol + GDP + H(+) [RHEA:29519]
Member: GDP-Man:Man3GlcNAc2-PP-dolichol alpha-1,2-mannosyltransferase (EC 2.4.1.131). Genes: BDV37DRAFT_183197 (A0A5N6HU65)
  an alpha-D-Man-(1->3)-[alpha-D-Man-(1->6)]-beta-D-Man-(1->4)-beta-D-GlcNAc-(1->4)-alpha-D-GlcNAc-diphospho-di-trans,poly-cis-dolichol + 2 GDP-alpha-D-mannose = an alpha-D-Man-(1->2)-alpha-D-Man-(1->2)-alpha-D-Man-(1->3)-[alpha-D-Man-(1->6)]-beta-D-Man-(1->4)-beta-D-GlcNAc-(1->4)-alpha-D-GlcNAc-diphospho-di-trans,poly-cis-dolichol + 2 GDP + 2 H(+) [RHEA:29523]
Member: dolichyl-P-Man:Man5GlcNAc2-PP-dolichol alpha-1,3-mannosyltransferase (EC 2.4.1.258). Genes: BDV37DRAFT_206441 (A0A5N6I1N1)
  an alpha-D-Man-(1->2)-alpha-D-Man-(1->2)-alpha-D-Man-(1->3)-[alpha-D-Man-(1->6)]-beta-D-Man-(1->4)-beta-D-GlcNAc-(1->4)-alpha-D-GlcNAc-diphospho-di-trans,poly-cis-dolichol + a di-trans,poly-cis-dolichyl beta-D-mannosyl phosphate = an alpha-D-Man-(1->2)-alpha-D-Man-(1->2)-alpha-D-Man-(1->3)-[alpha-D-Man-(1->3)-alpha-D-Man-(1->6)]-beta-D-Man-(1->4)-beta-D-GlcNAc-(1->4)-alpha-D-GlcNAc-diphospho-di-trans,poly-cis-dolichol + a di-trans,poly-cis-dolichyl phosphate + H(+) [RHEA:29527]
Member: dolichyl-P-Man:Man7GlcNAc2-PP-dolichol alpha-1,6-mannosyltransferase (EC 2.4.1.260). Genes: BDV37DRAFT_296441 (A0A5N7DNU8)
  an alpha-D-Man-(1->2)-alpha-D-Man-(1->2)-alpha-D-Man-(1->3)-[alpha-D-Man-(1->2)-alpha-D-Man-(1->3)-alpha-D-Man-(1->6)]-beta-D-Man-(1->4)-beta-D-GlcNAc-(1->4)-alpha-D-GlcNAc-diphospho-di-trans,poly-cis-dolichol + a di-trans,poly-cis-dolichyl beta-D-mannosyl phosphate = an alpha-D-Man-(1->2)-alpha-D-Man-(1->2)-alpha-D-Man-(1->3)-[alpha-D-Man-(1->2)-alpha-D-Man-(1->3)-[alpha-D-Man-(1->6)]-alpha-D-Man-(1->6)]-beta-D-Man-(1->4)-beta-D-GlcNAc-(1->4)-alpha-D-GlcNAc-diphospho-di-trans,poly-cis-dolichol + a di-trans,poly-cis-dolichyl phosphate + H(+) [RHEA:29535]
Member: dolichyl-P-Glc:Glc2Man9GlcNAc2-PP-dolichol alpha-1,2-glucosyltransferase (EC 2.4.1.256). Genes: BDV37DRAFT_291439 (A0A5N7CWA3)
  an alpha-D-Glc-(1->3)-alpha-D-Glc-(1->3)-alpha-D-Man-(1->2)-alpha-D-Man-(1->2)-alpha-D-Man-(1->3)-[alpha-D-Man-(1->2)-alpha-D-Man-(1->3)-[alpha-D-Man-(1->2)-alpha-D-Man-(1->6)]-alpha-D-Man-(1->6)]-beta-D-Man-(1->4)-beta-D-GlcNAc-(1->4)-alpha-D-GlcNAc-diphospho-di-trans,poly-cis-dolichol + a di-trans,poly-cis-dolichyl beta-D-glucosyl phosphate = a alpha-D-Glc-(1->2)-alpha-D-Glc-(1->3)-alpha-D-Glc-(1->3)-alpha-D-Man-(1->2)-alpha-D-Man-(1->2)-alpha-D-Man-(1->3)-[alpha-D-Man-(1->2)-alpha-D-Man-(1->3)-[alpha-D-Man-(1->2)-alpha-D-Man-(1->6)]-alpha-D-Man-(1->6)]-beta-D-Man-(1->4)-beta-D-GlcNAc-(1->4)-alpha-D-GlcNAc-diphospho-di-trans,poly-cis-dolichol + a di-trans,poly-cis-dolichyl phosphate + H(+) [RHEA:29543]
Member: dolichyl-P-Glc:Glc1Man9GlcNAc2-PP-dolichol alpha-1,3-glucosyltransferase (EC 2.4.1.265). Genes: BDV37DRAFT_256387 (A0A5N7D3D9)
  an alpha-D-Glc-(1->3)-alpha-D-Man-(1->2)-alpha-D-Man-(1->2)-alpha-D-Man-(1->3)-[alpha-D-Man-(1->2)-alpha-D-Man-(1->3)-[alpha-D-Man-(1->2)-alpha-D-Man-(1->6)]-alpha-D-Man-(1->6)]-beta-D-Man-(1->4)-beta-D-GlcNAc-(1->4)-alpha-D-GlcNAc-diphospho-di-trans,poly-cis-dolichol + a di-trans,poly-cis-dolichyl beta-D-glucosyl phosphate = an alpha-D-Glc-(1->3)-alpha-D-Glc-(1->3)-alpha-D-Man-(1->2)-alpha-D-Man-(1->2)-alpha-D-Man-(1->3)-[alpha-D-Man-(1->2)-alpha-D-Man-(1->3)-[alpha-D-Man-(1->2)-alpha-D-Man-(1->6)]-alpha-D-Man-(1->6)]-beta-D-Man-(1->4)-beta-D-GlcNAc-(1->4)-alpha-D-GlcNAc-diphospho-di-trans,poly-cis-dolichol + a di-trans,poly-cis-dolichyl phosphate + H(+) [RHEA:31307]
Member: ditrans,polycis-polyprenyl diphosphate synthase [(2E,6E)-farnesyl diphosphate specific] (EC 2.5.1.87). Genes: BDV37DRAFT_50643 (A0A5N7CTY1)
  n isopentenyl diphosphate + (2E,6E)-farnesyl diphosphate = a di-trans,poly-cis-polyprenyl diphosphate + n diphosphate [RHEA:53008]
Member: dolichyl-phosphate-mannose--protein mannosyltransferase (EC 2.4.1.109). Genes: BDV37DRAFT_283342 (A0A5N7DBU0)
  a di-trans,poly-cis-dolichyl beta-D-mannosyl phosphate + L-threonyl-[protein] = 3-O-(alpha-D-mannosyl)-L-threonyl-[protein] + a di-trans,poly-cis-dolichyl phosphate + H(+) [RHEA:53396]
  a di-trans,poly-cis-dolichyl beta-D-mannosyl phosphate + L-seryl-[protein] = 3-O-(alpha-D-mannosyl)-L-seryl-[protein] + a di-trans,poly-cis-dolichyl phosphate + H(+) [RHEA:17377]
Member: mannosyl-oligosaccharide 1,2-alpha-mannosidase (EC 3.2.1.113). Genes: BDV37DRAFT_215011 (A0A5N6HPJ2), BDV37DRAFT_235755 (A0A5N6I1B7)
  N(4)-(alpha-D-Man-(1->2)-alpha-D-Man-(1->2)-alpha-D-Man-(1->3)-[alpha-D-Man-(1->2)-alpha-D-Man-(1->3)-[alpha-D-Man-(1->2)-alpha-D-Man-(1->6)]-alpha-D-Man-(1->6)]-beta-D-Man-(1->4)-beta-D-GlcNAc-(1->4)-beta-D-GlcNAc)-L-asparaginyl-[protein] (N-glucan mannose isomer 9A1,2,3B1,2,3) + 4 H2O = N(4)-(alpha-D-Man-(1->3)-[alpha-D-Man-(1->3)-[alpha-D-Man-(1->6)]-alpha-D-Man-(1->6)]-beta-D-Man-(1->4)-beta-D-GlcNAc-(1->4)-beta-D-GlcNAc)-L-asparaginyl-[protein] (N-glucan mannose isomer 5A1,2) + 4 beta-D-mannose [RHEA:56008]
  N(4)-(alpha-D-Man-(1->2)-alpha-D-Man-(1->2)-alpha-D-Man-(1->3)-[alpha-D-Man-(1->3)-[alpha-D-Man-(1->2)-alpha-D-Man-(1->6)]-alpha-D-Man-(1->6)]-beta-D-Man-(1->4)-beta-D-GlcNAc-(1->4)-beta-D-GlcNAc)-L-asparaginyl-[protein] (N-glucan mannose isomer 8A1,2,3B1,3) + 3 H2O = N(4)-(alpha-D-Man-(1->3)-[alpha-D-Man-(1->3)-[alpha-D-Man-(1->6)]-alpha-D-Man-(1->6)]-beta-D-Man-(1->4)-beta-D-GlcNAc-(1->4)-beta-D-GlcNAc)-L-asparaginyl-[protein] (N-glucan mannose isomer 5A1,2) + 3 beta-D-mannose [RHEA:56028]
Member: mannosyl-oligosaccharide 1,2-alpha-mannosidase (EC 3.2.1.113). Genes: BDV37DRAFT_290797 (A0A5N7CXA6)
  N(4)-(alpha-D-Man-(1->2)-alpha-D-Man-(1->2)-alpha-D-Man-(1->3)-[alpha-D-Man-(1->3)-[alpha-D-Man-(1->2)-alpha-D-Man-(1->6)]-alpha-D-Man-(1->6)]-beta-D-Man-(1->4)-beta-D-GlcNAc-(1->4)-beta-D-GlcNAc)-L-asparaginyl-[protein] (N-glucan mannose isomer 8A1,2,3B1,3) + 3 H2O = N(4)-(alpha-D-Man-(1->3)-[alpha-D-Man-(1->3)-[alpha-D-Man-(1->6)]-alpha-D-Man-(1->6)]-beta-D-Man-(1->4)-beta-D-GlcNAc-(1->4)-beta-D-GlcNAc)-L-asparaginyl-[protein] (N-glucan mannose isomer 5A1,2) + 3 beta-D-mannose [RHEA:56028]
  N(4)-(alpha-D-Man-(1->2)-alpha-D-Man-(1->2)-alpha-D-Man-(1->3)-[alpha-D-Man-(1->2)-alpha-D-Man-(1->3)-[alpha-D-Man-(1->2)-alpha-D-Man-(1->6)]-alpha-D-Man-(1->6)]-beta-D-Man-(1->4)-beta-D-GlcNAc-(1->4)-beta-D-GlcNAc)-L-asparaginyl-[protein] (N-glucan mannose isomer 9A1,2,3B1,2,3) + 4 H2O = N(4)-(alpha-D-Man-(1->3)-[alpha-D-Man-(1->3)-[alpha-D-Man-(1->6)]-alpha-D-Man-(1->6)]-beta-D-Man-(1->4)-beta-D-GlcNAc-(1->4)-beta-D-GlcNAc)-L-asparaginyl-[protein] (N-glucan mannose isomer 5A1,2) + 4 beta-D-mannose [RHEA:56008]
Member: polyprenal reductase (EC 1.3.1.94). Genes: BDV37DRAFT_148681 (A0A5N6I1W5)
  a di-trans,poly-cis-dolichal + NADP(+) = a di-trans,poly-cis-polyprenal + NADPH + H(+) [RHEA:80727]
Other members. Genes: BDV37DRAFT_240293 (A0A5N6HV96), BDV37DRAFT_192156 (A0A5N6I0V7), BDV37DRAFT_218609 (A0A5N6I842), BDV37DRAFT_203398 (A0A5N6ICG6), BDV37DRAFT_288689 (A0A5N7CVS5), BDV37DRAFT_261948 (A0A5N7CXP3), BDV37DRAFT_261059 (A0A5N7CYN6), BDV37DRAFT_260704 (A0A5N7CZW2), BDV37DRAFT_285175 (A0A5N7D679), BDV37DRAFT_283640 (A0A5N7DB61), BDV37DRAFT_129850 (A0A5N7DBB6), BDV37DRAFT_74529 (A0A5N7DI43)

Pathway: protein glycosylation (protein modification) in Aspergillus pseudonomiae.
